Organism: Cardamine hirsuta
Source: MapMan bin assignment (PLAZA 5.0)

Phenylalanine ammonia lyase activity (8):
CARHR084820, CARHR044930, CARHR131540, CARHR139310, CARHR170270, CARHR074810, CARHR289320, CARHR016170

Cinnamate 4-hydroxylase (1):
CARHR123940

Ligase (4):
CARHR041840, CARHR056540, CARHR097130, CARHR097140

MapMan bin: Secondary metabolism > phenolics > p-coumaroyl-CoA biosynthesis
Identifier: 9.2.1
Parent bin: Secondary metabolism > phenolics
Child terms with annotated genes: Secondary metabolism > phenolics > p-coumaroyl-CoA biosynthesis > phenylalanine ammonia lyase activity (8); Secondary metabolism > phenolics > p-coumaroyl-CoA biosynthesis > cinnamate 4-hydroxylase (C4H) (1); Secondary metabolism > phenolics > p-coumaroyl-CoA biosynthesis > p-coumarate:CoA ligase (4CL) (4)
